Pyruvate fermentation in Ruoffia halotolerans

Class: Fermentation. Proteins placed by automatic annotation (unreviewed entries).

Sub-pathway: formate from pyruvate
Step 1 of 1: formate C-acetyltransferase (EC 2.3.1.54). Genes: pflB (HW423_00230, A0A839A2H7)
  formate + acetyl-CoA = pyruvate + CoA [RHEA:11844]
